One subsystem of Lactobacillus hammesii DSM 16381 (Tjmoutinho/Lactobacillus), a genome-scale metabolic model of Levilactobacillus hammesii DSM 16381: 15 reactions and 22 genes.
The model file names no subsystems; reactions are grouped by the subsystem or pathway that their identifiers have in BiGG, VMH, KEGG or MetaCyc, so a group may be only a fragment of its pathway.

1. ATP:D-ribose 5-phosphotransferase, EC 2.7.1.15
   ATP + D-Ribose <=> ADP + H+ + ribose-5-phosphate  (cytosol)
   Genes: 1423753_._3_._peg_._1149 or 1423753_._3_._peg_._325

2. ATP:D-ribose-5-phosphate diphosphotransferase, EC 2.7.6.1
   ATP + ribose-5-phosphate <=> AMP + H+ + PRPP  (cytosol)
   Genes: 1423753_._3_._peg_._2298 or 1423753_._3_._peg_._332

3. Sedoheptulose-7-phosphate:D-glyceraldehyde-3-phosphate glycolaldehyde transferase, EC 2.2.1.1
   Glyceraldehyde3-phosphate + Sedoheptulose7-phosphate <=> ribose-5-phosphate + D-Xylulose5-phosphate  (cytosol)
   Genes: 1423753_._3_._peg_._324

4. D-Ribose 1,5-phosphomutase, EC 5.4.2.2, 5.4.2.7
   Ribose 1-phosphate <=> ribose-5-phosphate  (cytosol)
   Genes: (1423753_._3_._peg_._413 or 1423753_._3_._peg_._819) or (1423753_._3_._peg_._1376 or 1423753_._3_._peg_._1987)

5. D-Ribulose-5-phosphate 3-epimerase, EC 5.1.3.1
   D-Ribulose5-phosphate <=> D-Xylulose5-phosphate  (cytosol)
   Genes: 1423753_._3_._peg_._1588

6. D-Xylulose 5-phosphate D-glyceraldehyde-3-phosphate-lyase (adding phosphate; acetyl-phosphate-forming), EC 4.1.2.22, 4.1.2.9
   Phosphate + D-Xylulose5-phosphate => H2O + Glyceraldehyde3-phosphate + Acetylphosphate  (cytosol)
   Genes: 1423753_._3_._peg_._1649 or 1423753_._3_._peg_._573

7. sedoheptulose-7-phosphate:D-glyceraldehyde-3-phosphate glyceronetransferase, EC 2.2.1.2
   Glyceraldehyde3-phosphate + Sedoheptulose7-phosphate <=> D-fructose-6-phosphate + D-Erythrose4-phosphate  (cytosol)
   Genes: 1423753_._3_._peg_._2248

8. 2-deoxy-D-ribose-5-phosphate acetaldehyde-lyase (D-glyceraldehyde-3-phosphate-forming), EC 4.1.2.4
   deoxyribose-5-phosphate <=> Acetaldehyde + Glyceraldehyde3-phosphate  (cytosol)
   Genes: 1423753_._3_._peg_._818

9. ATP:2-dehydro-3-deoxy-D-gluconate 6-phosphotransferase, EC 2.7.1.178, 2.7.1.45
   ATP + 2-keto-3-deoxygluconate <=> ADP + H+ + 2-Keto-3-deoxy-6-phosphogluconate  (cytosol)
   Genes: 1423753_._3_._peg_._1367 or 1423753_._3_._peg_._453

10. 2-Deoxy-D-ribose 1-phosphate 1,5-phosphomutase, EC 5.4.2.7
   deoxyribose-1-phosphate <=> deoxyribose-5-phosphate  (cytosol)
   Genes: 1423753_._3_._peg_._413 or 1423753_._3_._peg_._819

11. Deoxyribokinase, EC 2.7.1.15
   ADP + H+ + deoxyribose-5-phosphate <=> ATP + Thyminose  (cytosol)
   Genes: 1423753_._3_._peg_._1149 or 1423753_._3_._peg_._325

12. ATP:D-Gluconate 6-phosphotransferase, EC 2.7.1.12
   ATP + GLCN <=> ADP + H+ + 6-Phospho-D-gluconate  (cytosol)
   Genes: (1423753_._3_._peg_._597 or 1423753_._3_._peg_._830) or (1423753_._3_._peg_._597 or 1423753_._3_._peg_._830)

13. 6-Phospho-D-gluconate:NADP+ 2-oxidoreductase (decarboxylating), EC 1.1.1.351, 1.1.1.44
   NADP + 6-Phospho-D-gluconate => NADPH + CO2 + D-Ribulose5-phosphate  (cytosol)
   Genes: 1423753_._3_._peg_._1831 or 1423753_._3_._peg_._596

14. beta-D-Glucose-6-phosphate:NADP+ 1-oxoreductase, EC 1.1.1.49
   NADP + beta-D-Glucose 6-phosphate <=> NADPH + H+ + 6-phospho-D-glucono-1-5-lactone  (cytosol)
   Genes: 1423753_._3_._peg_._1838

15. 6-Phospho-D-glucono-1,5-lactone lactonohydrolase, EC 3.1.1.31
   H2O + 6-phospho-D-glucono-1-5-lactone => H+ + 6-Phospho-D-gluconate  (cytosol)
   Genes: 1423753_._3_._peg_._1429

Genes: 1423753_._3_._peg_._1149, 1423753_._3_._peg_._325, 1423753_._3_._peg_._1367, 1423753_._3_._peg_._453, 1423753_._3_._peg_._1588, 1423753_._3_._peg_._1429, 1423753_._3_._peg_._2248, 1423753_._3_._peg_._413, 1423753_._3_._peg_._819, 1423753_._3_._peg_._818, 1423753_._3_._peg_._2298, 1423753_._3_._peg_._332, 1423753_._3_._peg_._1831, 1423753_._3_._peg_._596, 1423753_._3_._peg_._1649, 1423753_._3_._peg_._573, 1423753_._3_._peg_._324, 1423753_._3_._peg_._597, 1423753_._3_._peg_._830, 1423753_._3_._peg_._1838, 1423753_._3_._peg_._1376, 1423753_._3_._peg_._1987

Subsystem: Pentose phosphate pathway